A KEGG organism pathway
Organism: Populus alba (white poplar) (Eukaryotes > Plants > Eudicots > Willow family)
The steps and any description are KEGG's general ones. This genome's genes are matched to them by orthology.

[Genes]
118046544: DNA polymerase lambda isoform X1 [K03512; EC 2.7.7.7, 4.2.99.-]
118060863: flap endonuclease 1 [K04799; EC 3.1.-.-]
118039547: DNA ligase 4 isoform X1 [K10777; EC 6.5.1.1]
118058602: double-strand break repair protein MRE11 [K10865]
118055209: DNA repair protein RAD50 [K10866; EC 3.6.-.-]
118038287: ATP-dependent DNA helicase 2 subunit KU70 [K10884]
118041301: ATP-dependent DNA helicase 2 subunit 2 [K10885]

The pathway described above: Non-homologous end-joining - Populus alba (white poplar)
KEGG pathway palz03450
Class: Genetic Information Processing > Replication and repair
